DUMP biosynthesis in Cucurbita moschata

Class: Pyrimidine metabolism. Proteins placed by automatic annotation (unreviewed entries).

Sub-pathway: dUMP from dCTP (dUTP route)
Step 2 of 2: dUTP diphosphatase (EC 3.6.1.23). Genes: LOC111462556 (A0A6J1HDM4)
  dUTP + H2O = dUMP + diphosphate + H(+) [RHEA:10248]
